A KEGG organism pathway
Organism: Alteromonas ulvae (Prokaryotes > Bacteria > other Gammaproteobacteria > Alteromonas)
Projected from a reference pathway through KEGG orthologs, so not all of it need apply to this organism.
Only part of this genome's gene assignments is listed here.

[Reactions]
  Succinate semialdehyde => Succinate. Succinate semialdehyde + NAD+ + H2O <=> Succinate + NADH + H+ (R00713, EC 1.2.1.16). Catalysed by succinate-semialdehyde dehydrogenase / glutarate-semialdehyde dehydrogenase: ACOJR9_18340.
  Succinate semialdehyde => Succinate. Succinate semialdehyde + NADP+ + H2O <=> Succinate + NADPH + H+ (R00714, EC 1.2.1.16, 1.2.1.79). Catalysed by succinate-semialdehyde dehydrogenase / glutarate-semialdehyde dehydrogenase: ACOJR9_18340.
  L-Glutamate <=> Ammonia + 2-Oxoglutarate. L-Glutamate + NAD+ + H2O <=> 2-Oxoglutarate + Ammonia + NADH + H+ (R00243, EC 1.4.1.2). Catalysed by glutamate dehydrogenase: ACOJR9_09780.
  L-Glutamate <=> Ammonia + 2-Oxoglutarate. L-Glutamate + NADP+ + H2O <=> 2-Oxoglutarate + Ammonia + NADPH + H+ (R00248, EC 1.4.1.13, 1.4.1.4). Catalysed by glutamate dehydrogenase (NADP+): gdhA (ACOJR9_10515); glutamate synthase (NADPH) large chain: gltB (ACOJR9_15110); glutamate synthase (NADPH) small chain: ACOJR9_15115.
  L-Glutamine + 2-Oxoglutarate => L-Glutamate. 2 L-Glutamate + NADP+ <=> L-Glutamine + 2-Oxoglutarate + NADPH + H+ (R00114, EC 1.4.1.13). Catalysed by glutamate synthase (NADPH) large chain: gltB; glutamate synthase (NADPH) small chain: ACOJR9_15115.
  L-Glutamate => L-Glutamine. ATP + L-Glutamate + Ammonia <=> ADP + Orthophosphate + L-Glutamine (R00253, EC 6.3.1.2). Catalysed by glutamine synthetase: glnA (ACOJR9_15310).
  L-Glutamine => Ammonia + L-Glutamate. L-Glutamine + H2O <=> L-Glutamate + Ammonia (R00256, EC 3.5.1.2, 6.3.5.5). Catalysed by glutaminase: glsB (ACOJR9_13350); carbamoyl-phosphate synthase large subunit: carB (ACOJR9_07200); carbamoyl-phosphate synthase small subunit: carA (ACOJR9_07195).
  L-Glutamine => Carbamoyl phosphate. 2 ATP + L-Glutamine + HCO3- + H2O <=> 2 ADP + Orthophosphate + L-Glutamate + Carbamoyl phosphate (R00575, EC 6.3.5.5). Catalysed by carbamoyl-phosphate synthase large subunit: carB; carbamoyl-phosphate synthase small subunit: carA.
  L-Glutamine => D-Glucosamine 6-phosphate. L-Glutamine + D-Fructose 6-phosphate <=> L-Glutamate + D-Glucosamine 6-phosphate (R00768, EC 2.6.1.16). Catalysed by glutamine---fructose-6-phosphate transaminase (isomerizing): nagB-II (ACOJR9_14290), glmS (ACOJR9_16560), glmS (ACOJR9_17930).
  L-Glutamine => 5-Phosphoribosylamine. 5-Phosphoribosylamine + Diphosphate + L-Glutamate <=> L-Glutamine + 5-Phospho-alpha-D-ribose 1-diphosphate + H2O (R01072, EC 2.4.2.14). Catalysed by amidophosphoribosyltransferase: purF (ACOJR9_12130).
  (S)-1-Pyrroline-5-carboxylate <=> L-Glutamate. (S)-1-Pyrroline-5-carboxylate + NAD+ + 2 H2O <=> L-Glutamate + NADH + H+ (R00707, EC 1.2.1.88). Catalysed by RHH-type transcriptional regulator, proline utilization regulon repressor / proline dehydrogenase / delta 1-pyrroline-5-carboxylate dehydrogenase: putA (ACOJR9_03010).
  (S)-1-Pyrroline-5-carboxylate <=> L-Glutamate. (S)-1-Pyrroline-5-carboxylate + NADP+ + 2 H2O <=> L-Glutamate + NADPH + H+ (R00708, EC 1.2.1.88). Catalysed by RHH-type transcriptional regulator, proline utilization regulon repressor / proline dehydrogenase / delta 1-pyrroline-5-carboxylate dehydrogenase: putA.
  L-Alanine <=> Pyruvate. L-Alanine + 2-Oxoglutarate <=> Pyruvate + L-Glutamate (R00258, EC 2.6.1.2). Catalysed by alanine-synthesizing transaminase: ACOJR9_08625.
  Pyruvate => L-Alanine. L-Alanine + NAD+ + H2O <=> Pyruvate + Ammonia + NADH + H+ (R00396, EC 1.4.1.1). Catalysed by alanine dehydrogenase: ald (ACOJR9_10155).
  L-Alanine => Pyruvate. L-Alanine + Glyoxylate <=> Pyruvate + Glycine (R00369, EC 2.6.1.44). Catalysed by alanine-glyoxylate transaminase / serine-glyoxylate transaminase / serine-pyruvate transaminase: ACOJR9_09710.
  L-Aspartate <=> Oxaloacetate. L-Aspartate + 2-Oxoglutarate <=> Oxaloacetate + L-Glutamate (R00355, EC 2.6.1.1). Catalysed by aspartate aminotransferase: ACOJR9_08930.
  L-Aspartate => Oxaloacetate. L-Aspartate + H2O + Oxygen <=> Oxaloacetate + Ammonia + Hydrogen peroxide (R00357, EC 1.4.3.16). Catalysed by L-aspartate oxidase: nadB (ACOJR9_12845).
  L-Asparagine => L-Aspartate. L-Asparagine + H2O <=> L-Aspartate + Ammonia (R00485, EC 3.5.1.1). Catalysed by L-asparaginase: ansA (ACOJR9_10660).
  N-Acetyl-L-aspartate => L-Aspartate. N-Acetyl-L-aspartate + H2O <=> Acetate + L-Aspartate (R00488, EC 3.5.1.15). Catalysed by aspartoacylase: ACOJR9_14495.
  L-Aspartate => Fumarate. L-Aspartate <=> Fumarate + Ammonia (R00490, EC 4.3.1.1). Catalysed by aspartate ammonia-lyase: aspA (ACOJR9_01205).
  L-Aspartate <=> L-Asparagine. ATP + L-Aspartate + L-Glutamine + H2O <=> AMP + Diphosphate + L-Asparagine + L-Glutamate (R00578, EC 6.3.5.4). Catalysed by asparagine synthase (glutamine-hydrolysing): asnB (ACOJR9_05885), asnB (ACOJR9_13480).
  L-Aspartate => N6-(1,2-Dicarboxyethyl)-AMP. GTP + IMP + L-Aspartate <=> GDP + Orthophosphate + N6-(1,2-Dicarboxyethyl)-AMP (R01135, EC 6.3.4.4). Catalysed by adenylosuccinate synthase: ACOJR9_02400.
  N6-(1,2-Dicarboxyethyl)-AMP => Fumarate. N6-(1,2-Dicarboxyethyl)-AMP <=> Fumarate + AMP (R01083, EC 4.3.2.2). Catalysed by adenylosuccinate lyase: purB (ACOJR9_10755).
  L-Aspartate => N-Carbamoyl-L-aspartate. Carbamoyl phosphate + L-Aspartate <=> Orthophosphate + N-Carbamoyl-L-aspartate (R01397, EC 2.1.3.2). Catalysed by aspartate carbamoyltransferase catalytic subunit: ACOJR9_01950.
  L-Aspartate => N-(L-Arginino)succinate. ATP + L-Citrulline + L-Aspartate <=> AMP + Diphosphate + N-(L-Arginino)succinate (R01954, EC 6.3.4.5). Catalysed by argininosuccinate synthase: ACOJR9_02125.
  N-(L-Arginino)succinate => Fumarate. N-(L-Arginino)succinate <=> Fumarate + L-Arginine (R01086, EC 4.3.2.1). Catalysed by argininosuccinate lyase: argH (ACOJR9_02120).

This pathway is Alanine, aspartate and glutamate metabolism - Alteromonas ulvae.
KEGG pathway auv00250
Class: Metabolism > Amino acid metabolism
